Organism: Fragaria vesca subsp. Vesca
Source: Fvesca_vescaCyc enzyme list, placed on PMN pathways by enzyme name (computationally predicted pathway/genome database)

Steps:
1. L-cysteinylglycine + H2O => L-cysteine + glycine (EC 3.4.13.18)
   no enzyme is linked to this step in the database
   follows step 5
2. 5-oxo-L-proline + 2 H2O + ATP => H+ + L-glutamate + phosphate + ADP (EC 3.5.2.9)
   enzyme: 5-oxoprolinase, encoded by FvH4_7g07120
   follows step 6
3. L-glutamate + L-cysteine + ATP => γ-L-glutamyl-L-cysteine + ADP + phosphate + H+ (EC 6.3.2.2)
   no enzyme is linked to this step in the database
4. glycine + γ-L-glutamyl-L-cysteine + ATP => glutathione + ADP + phosphate + H+ (EC 6.3.2.3)
   enzyme: glutathione synthetase, encoded by FvH4_6g05260
5. glutathione + a proteinogenic amino acid => an α-(γ-L-glutamyl)-L-amino acid + L-cysteinylglycine (EC 2.3.2.2)
   no enzyme is linked to this step in the database
6. an α-(γ-L-glutamyl)-L-amino acid => an L-amino acid + 5-oxo-L-proline (EC 4.3.2.9)
   no enzyme is linked to this step in the database

Genes (2): FvH4_7g07120, FvH4_6g05260

This is the pathway γ-glutamyl cycle

Identifier: PWY-4041
Synonyms: glutathione metabolism
Pathway class: Reductant Biosynthesis
Sub-pathways: glutathione biosynthesis
Evidence in the reference record: computational

Summary (from the reference record of this pathway):
General background: The γ-glutamyl cycle has long been regarded as a glutathione-dependent amino acid transport system across membranes into cells such as L-cysteine, L-methionine, and L-glutamine [PMID 5274454]. Others have considered the cycle as a producer of extracellular signals, i.e. gamma-glutamyl amino acids, that are converted, for example to 5-oxoproline, which activates uptake and/or metabolism of amino acids [PMID 2575355]. In either case it has been demonstrated that the γ-glutamyl cycle links the intracellular glutathione biosynthesis and the consumption of glutathione, which represents the major thiol and reductant in eukaryotic organisms. About the pathway: The first step in the cycle comprises the formation of γ-glutamyl amino acids by cleaving the γ-peptide bond between glutamate and cysteine. The enzyme(s), i.e. γ-glutamyltransferase (GGT - syn. γ-glutamyl transpeptidase, EC 2.3.2.2) has been identified and partially characterized in Arabidopsis thaliana. It has been shown that the two identified genes encoding GGT are differentially expressed indicating variant functions in special tissues [PMID 17316175]. The following steps catalyzed by γ-glutamylcyclotransferase and 5-oxoprolinase producing 5-oxoproline and L-glutamate, respectively. Those enzymes have not yet been characterized in Arabidopsis, but have been shown to be present in plants [PMID 9601076] [PMID 7445678] [PMID 16660609] [PMID 11302195]. The final steps to close the cycle are carried out by glutamate-cysteine ligase and glutathione-synthase. The formation of the amide linkage between cycsteine and glutamate is catalyzed by the glutamate-cysteine ligase; the reaction has been regarded as rate-limiting step in the formation of glutathione and was characterized in Arabidopsis thaliana [PMID 1112810] [PMID 7937837]. Glutathione synthetase is a physiological dimer and catalyzes the ATP-dependent conversion of L-γ-glutamylcysteine to glutathione. The enzyme has been found and characterized in Arabidopsis confirming its molecular function by recombinant expressed protein and functional complementation of glutathione synthase deficient heterologous organisms [PMID 8612643] [PMID 8914526] [PMID 15302873].
